# Nicotine addiction - Ochotona curzoniae (black-lipped pika)
KEGG pathway ocz05033
Organism: Ochotona curzoniae (black-lipped pika) (Eukaryotes > Animals > Mammals > Lagomorpha)
Genes are placed on KEGG's reference pathway by orthology. The organism may not use every step.
Class: Human Diseases > Substance dependence

## Interactions and regulation (reference wiring, genes placed by orthology)
  Key: -> activation, -| inhibition, => induced expression, =| repressed expression, --- binding, -+- dissociation, ..> indirect effect, -/- lost interaction, ... state change.
  Acetylcholine -> CHRNA6
  Nicotine --- CHRNA6
  4-Aminobutanoate -> GABRA4 group (GABRA4, GABRA2, GABRA5, GABRA1, GABRA6, GABRA3, GABRB1, GABRB3, GABRB2, GABRG1, GABRG3, GABRG2, GABRD, GABRE, GABRQ, GABRP, GABRR3, GABRR1, GABRR2)
  Acetylcholine -> CHRNA4/CHRNB2
  Nicotine --- CHRNA4/CHRNB2
  Acetylcholine -> CHRNA7
  Nicotine -> CHRNA7
  L-Glutamate -> GRIN1 group (GRIN1, GRIN2A, GRIN2C, GRIN2D, GRIN3A, GRIN3B); GRIA1 group (GRIA1, GRIA2, GRIA3, GRIA4)

## Genes
  CACNA1A (121163255): voltage-dependent calcium channel P/Q type alpha-1A [K04344]
  CHRNA4 (121161656): nicotinic acetylcholine receptor alpha-4 [K04806]
  CHRNA6 (121165567): nicotinic acetylcholine receptor alpha-6 [K04808]
  CHRNA7 (121148712): nicotinic acetylcholine receptor alpha-7 [K04809]
  CHRNB2 (121168561): nicotinic acetylcholine receptor beta-2 [K04813]
  CACNA1B (121144561): voltage-dependent calcium channel N type alpha-1B [K04849]
  GABRA4 (121146462): gamma-aminobutyric acid receptor subunit alpha [K05175]
  GABRA2 (121146660): gamma-aminobutyric acid receptor subunit alpha [K05175]
  GABRA5 (121148619): gamma-aminobutyric acid receptor subunit alpha [K05175]
  GABRA1 (121153217): gamma-aminobutyric acid receptor subunit alpha [K05175]
  GABRA6 (121153228): gamma-aminobutyric acid receptor subunit alpha [K05175]
  GABRA3 (121169332): gamma-aminobutyric acid receptor subunit alpha [K05175]
  GABRB1 (121146466): gamma-aminobutyric acid receptor subunit beta [K05181]
  GABRB3 (121148633): gamma-aminobutyric acid receptor subunit beta [K05181]
  GABRB2 (121153246): gamma-aminobutyric acid receptor subunit beta [K05181]
  GABRD (121161426): gamma-aminobutyric acid receptor subunit delta [K05184]
  GABRE (121169394): gamma-aminobutyric acid receptor subunit epsilon [K05185]
  GABRG1 (121146538): gamma-aminobutyric acid receptor subunit gamma [K05186]
  GABRG3 (121149031): gamma-aminobutyric acid receptor subunit gamma [K05186]
  GABRG2 (121153186): gamma-aminobutyric acid receptor subunit gamma [K05186]
  GABRP (121153971): gamma-aminobutyric acid receptor subunit pi [K05189]
  GABRR3 (121156862): gamma-aminobutyric acid receptor subunit rho [K05190]
  GABRR1 (121158380): gamma-aminobutyric acid receptor subunit rho [K05190]
  GABRR2 (121158381): gamma-aminobutyric acid receptor subunit rho [K05190]
  GABRQ (121169423): gamma-aminobutyric acid receptor subunit theta [K05192]
  GRIA1 (121165249): glutamate receptor 1 [K05197]
  GRIA2 (121150422): glutamate receptor 2 [K05198]
  GRIA3 (121169330): glutamate receptor 3 [K05199]
  GRIA4 (121154274): glutamate receptor 4 [K05200]
  GRIN1 (121172467): glutamate receptor ionotropic, NMDA 1 [K05208]
  GRIN2A (121151677): glutamate receptor ionotropic, NMDA 2A [K05209]
  GRIN2C (121162448): glutamate receptor ionotropic, NMDA 2C [K05211]
  GRIN2D (121155110): glutamate receptor ionotropic, NMDA 2D [K05212]
  GRIN3A (121144907): glutamate receptor ionotropic, NMDA 3A [K05213]
  GRIN3B (121162987): glutamate receptor ionotropic, NMDA 3B [K05214]
  SLC17A7 (121155130): MFS transporter, ACS family, solute carrier family 17 (sodium-dependent inorganic phosphate cotransporter), member 6/7/8 [K12302]
  SLC17A6 (121156506): MFS transporter, ACS family, solute carrier family 17 (sodium-dependent inorganic phosphate cotransporter), member 6/7/8 [K12302]
  SLC17A8 (121163307): MFS transporter, ACS family, solute carrier family 17 (sodium-dependent inorganic phosphate cotransporter), member 6/7/8 [K12302]
  SLC32A1 (121157096): solute carrier family 32 (vesicular inhibitory amino acid transporter) [K15015]
